RNA processing > RNA modification > thiolation > CTU1-URM1 pathway > sulfur carrier protein (URM1)
Quercus lobata, MapMan bin assignment (PLAZA 5.0)

Identifier: 16.5.5.1.2
Parent bin: RNA processing > RNA modification > thiolation > CTU1-URM1 pathway

Genes assigned to this bin (1):
- LOC115957307 (ubiquitin-related modifier 1 homolog 2)
